Pathway: Pinene, camphor and geraniol degradation - Empedobacter brevis
KEGG pathway ebv00907
Organism: Empedobacter brevis (Prokaryotes > Bacteria > Bacteroidota > Empedobacter)
Genes are placed on KEGG's reference pathway by orthology. The organism may not use every step.
Class: Metabolism > Metabolism of terpenoids and polyketides

## Reactions
3-Hydroxy-3-(4-methylpent-3-en-1-yl)glutaryl-CoA => 7-Methyl-3-oxo-6-octenoyl-CoA. 3-Hydroxy-3-(4-methylpent-3-en-1-yl)glutaryl-CoA <=> 7-Methyl-3-oxo-6-octenoyl-CoA + Acetate (R08090, EC 4.1.3.4). Catalysed by hydroxymethylglutaryl-CoA lyase: F0358_11900.
7-Methyl-3-oxo-6-octenoyl-CoA => 5-Methylhex-4-enoyl-CoA. 7-Methyl-3-oxo-6-octenoyl-CoA + CoA <=> 5-Methylhex-4-enoyl-CoA + Acetyl-CoA (R08091, EC 2.3.1.16). Catalysed by acetyl-CoA acyltransferase: F0358_01175.
5-Methyl-3-oxo-4-hexenoyl-CoA => 3-Methylcrotonyl-CoA. 5-Methyl-3-oxo-4-hexenoyl-CoA + CoA <=> 3-Methylcrotonyl-CoA + Acetyl-CoA (R08095, EC 2.3.1.16). Catalysed by acetyl-CoA acyltransferase: F0358_01175.
